# Secondary metabolism > phenolics

Organism: Capsicum annuum
Source: MapMan bin assignment (PLAZA 5.0)

Secondary metabolism > phenolics > p-coumaroyl-CoA biosynthesis (18):
CAN.G363.13, CAN.G1008.26, CAN.G1495.1, CAN.G3578.1, CAN.G363.14, CAN.G874.75, CAN.G509.12, CAN.G874.74, CAN.G128.56, CAN.G363.12, CAN.G190.1, CAN.G438.54, CAN.G694.92, CAN.G395.18, CAN.G158.9, CAN.G438.53, CAN.G1089.5, CAN.G806.3

Secondary metabolism > phenolics > flavonoid biosynthesis (39):
CAN.G119.4, CAN.G765.1, CAN.G981.63, CAN.G195.45, CAN.G1039.9, CAN.G500.85, CAN.G164.16, CAN.G394.15, CAN.G500.76, CAN.G195.49, CAN.G1458.2, CAN.G303.26, CAN.G358.55, CAN.G668.21, CAN.G728.4, CAN.G203.51, CAN.G668.18, CAN.G1627.25, CAN.G1377.8, CAN.G2130.3, CAN.G65.151, CAN.G479.13, CAN.G481.43, CAN.G184.19, CAN.G394.16,
CAN.G2130.2, CAN.G363.25, CAN.G546.68, CAN.G694.28, CAN.G195.51, CAN.G305.32, CAN.G771.60, CAN.G195.38, CAN.G195.35, CAN.G1227.25, CAN.G497.39, CAN.G706.18, CAN.G734.3, CAN.G1274.2

Identifier: 9.2
Parent bin: Secondary metabolism
Child terms with annotated genes: Secondary metabolism > phenolics > p-coumaroyl-CoA biosynthesis (18); Secondary metabolism > phenolics > flavonoid biosynthesis (39)
